Fe-Mo cofactor biosynthesis in Blautia liquoris

Class: Cofactor biosynthesis. Proteins placed by automatic annotation (unreviewed entries).

Other members. Genes: INP51_06165 (A0A7M2RJM1)
